Pathway: Fatty acid degradation - Microbispora hainanensis
KEGG pathway mhai00071
Organism: Microbispora hainanensis (Prokaryotes > Bacteria > Actinomycetota > Microbispora)
Genes are placed on KEGG's reference pathway by orthology. The organism may not use every step.
Class: Metabolism > Lipid metabolism

beta-Oxidation (module M00087, partly present)
1) Palmitoyl-CoA => trans-Hexadec-2-enoyl-CoA. Palmitoyl-CoA + FAD <=> trans-Hexadec-2-enoyl-CoA + FADH2 (R01279, EC 1.3.8.7, 1.3.8.8). Catalysed by acyl-CoA dehydrogenase: OHB01_00855, OHB01_01050, OHB01_01900, OHB01_25745, OHB01_30400, OHB01_31620, OHB01_31780; long-chain-acyl-CoA dehydrogenase: OHB01_15785.
2) trans-Hexadec-2-enoyl-CoA <=> (S)-3-Hydroxyhexadecanoyl-CoA. (S)-3-Hydroxyhexadecanoyl-CoA <=> trans-Hexadec-2-enoyl-CoA + H2O (R04738, EC 4.2.1.17). Catalysed by enoyl-CoA hydratase: OHB01_03125, OHB01_05390.
3) (S)-3-Hydroxyhexadecanoyl-CoA <=> 3-Oxopalmitoyl-CoA. Reaction R04737. No gene is listed for this step.
4) 3-Oxopalmitoyl-CoA <=> Tetradecanoyl-CoA + Acetyl-CoA. Tetradecanoyl-CoA + Acetyl-CoA <=> CoA + 3-Oxopalmitoyl-CoA (R03991, EC 2.3.1.16). Catalysed by acetyl-CoA acyltransferase: OHB01_15825, OHB01_28340, OHB01_31640, OHB01_37765.
5) Tetradecanoyl-CoA => trans-Tetradec-2-enoyl-CoA. Tetradecanoyl-CoA + FAD <=> trans-Tetradec-2-enoyl-CoA + FADH2 (R03990, EC 1.3.8.7, 1.3.8.8). Catalysed by acyl-CoA dehydrogenase: OHB01_00855, OHB01_01050, OHB01_01900, OHB01_25745, OHB01_30400, OHB01_31620, OHB01_31780; long-chain-acyl-CoA dehydrogenase: OHB01_15785.
6) trans-Tetradec-2-enoyl-CoA <=> (S)-3-Hydroxytetradecanoyl-CoA. (S)-3-Hydroxytetradecanoyl-CoA <=> trans-Tetradec-2-enoyl-CoA + H2O (R04740, EC 4.2.1.17). Catalysed by enoyl-CoA hydratase: OHB01_03125, OHB01_05390.
7) (S)-3-Hydroxytetradecanoyl-CoA <=> 3-Oxotetradecanoyl-CoA. Reaction R04739. No gene is listed for this step.
8) 3-Oxotetradecanoyl-CoA <=> Lauroyl-CoA + Acetyl-CoA. Lauroyl-CoA + Acetyl-CoA <=> CoA + 3-Oxotetradecanoyl-CoA (R03858, EC 2.3.1.16). Catalysed by acetyl-CoA acyltransferase: OHB01_15825, OHB01_28340, OHB01_31640, OHB01_37765.
9) Lauroyl-CoA => 2-trans-Dodecenoyl-CoA. Lauroyl-CoA + FAD <=> 2-trans-Dodecenoyl-CoA + FADH2 (R03857, EC 1.3.8.7, 1.3.8.8). Catalysed by acyl-CoA dehydrogenase: OHB01_00855, OHB01_01050, OHB01_01900, OHB01_25745, OHB01_30400, OHB01_31620, OHB01_31780; long-chain-acyl-CoA dehydrogenase: OHB01_15785.
10) 2-trans-Dodecenoyl-CoA <=> (S)-3-Hydroxydodecanoyl-CoA. (S)-3-Hydroxydodecanoyl-CoA <=> 2-trans-Dodecenoyl-CoA + H2O (R04170, EC 4.2.1.17). Catalysed by enoyl-CoA hydratase: OHB01_03125, OHB01_05390.
11) (S)-3-Hydroxydodecanoyl-CoA <=> 3-Oxododecanoyl-CoA. Reaction R04741. No gene is listed for this step.
12) 3-Oxododecanoyl-CoA <=> Decanoyl-CoA + Acetyl-CoA. Decanoyl-CoA + Acetyl-CoA <=> CoA + 3-Oxododecanoyl-CoA (R04742, EC 2.3.1.16). Catalysed by acetyl-CoA acyltransferase: OHB01_15825, OHB01_28340, OHB01_31640, OHB01_37765.
13) Decanoyl-CoA => trans-Dec-2-enoyl-CoA. Decanoyl-CoA + FAD <=> trans-Dec-2-enoyl-CoA + FADH2 (R04754, EC 1.3.8.7, 1.3.8.8). Catalysed by acyl-CoA dehydrogenase: OHB01_00855, OHB01_01050, OHB01_01900, OHB01_25745, OHB01_30400, OHB01_31620, OHB01_31780; long-chain-acyl-CoA dehydrogenase: OHB01_15785.
14) trans-Dec-2-enoyl-CoA <=> (S)-Hydroxydecanoyl-CoA. (S)-Hydroxydecanoyl-CoA <=> trans-Dec-2-enoyl-CoA + H2O (R04744, EC 4.2.1.17). Catalysed by enoyl-CoA hydratase: OHB01_03125, OHB01_05390.
15) (S)-Hydroxydecanoyl-CoA <=> 3-Oxodecanoyl-CoA. Reaction R04743. No gene is listed for this step.
16) 3-Oxodecanoyl-CoA <=> Octanoyl-CoA + Acetyl-CoA. Octanoyl-CoA + Acetyl-CoA <=> CoA + 3-Oxodecanoyl-CoA (R03778, EC 2.3.1.16). Catalysed by acetyl-CoA acyltransferase: OHB01_15825, OHB01_28340, OHB01_31640, OHB01_37765.
17) Octanoyl-CoA => trans-Oct-2-enoyl-CoA. Octanoyl-CoA + FAD <=> trans-Oct-2-enoyl-CoA + FADH2 (R03777, EC 1.3.8.7, 1.3.8.8). Catalysed by acyl-CoA dehydrogenase: OHB01_00855, OHB01_01050, OHB01_01900, OHB01_25745, OHB01_30400, OHB01_31620, OHB01_31780; long-chain-acyl-CoA dehydrogenase: OHB01_15785.
18) trans-Oct-2-enoyl-CoA <=> (S)-3-Hydroxyoctanoyl-CoA. (S)-3-Hydroxyoctanoyl-CoA <=> trans-Oct-2-enoyl-CoA + H2O (R04746, EC 4.2.1.17). Catalysed by enoyl-CoA hydratase: OHB01_03125, OHB01_05390.
19) (S)-3-Hydroxyoctanoyl-CoA <=> 3-Oxooctanoyl-CoA. Reaction R04745. No gene is listed for this step.
20) 3-Oxooctanoyl-CoA <=> Hexanoyl-CoA + Acetyl-CoA. Hexanoyl-CoA + Acetyl-CoA <=> CoA + 3-Oxooctanoyl-CoA (R04747, EC 2.3.1.16). Catalysed by acetyl-CoA acyltransferase: OHB01_15825, OHB01_28340, OHB01_31640, OHB01_37765.
21) Hexanoyl-CoA => trans-Hex-2-enoyl-CoA. Hexanoyl-CoA + FAD <=> trans-Hex-2-enoyl-CoA + FADH2 (R04751, EC 1.3.8.7, 1.3.8.8). Catalysed by acyl-CoA dehydrogenase: OHB01_00855, OHB01_01050, OHB01_01900, OHB01_25745, OHB01_30400, OHB01_31620, OHB01_31780; long-chain-acyl-CoA dehydrogenase: OHB01_15785.
22) trans-Hex-2-enoyl-CoA <=> (S)-Hydroxyhexanoyl-CoA. (S)-Hydroxyhexanoyl-CoA <=> trans-Hex-2-enoyl-CoA + H2O (R04749, EC 4.2.1.17). Catalysed by enoyl-CoA hydratase: OHB01_03125, OHB01_05390.
23) (S)-Hydroxyhexanoyl-CoA <=> 3-Oxohexanoyl-CoA. Reaction R04748. No gene is listed for this step.
24) 3-Oxohexanoyl-CoA <=> Butanoyl-CoA + Acetyl-CoA. Acetyl-CoA + Butanoyl-CoA <=> CoA + 3-Oxohexanoyl-CoA (R01177, EC 2.3.1.16, 2.3.1.9). Catalysed by acetyl-CoA C-acetyltransferase: OHB01_05090, OHB01_18310, OHB01_20010, OHB01_24880, OHB01_31560, OHB01_15825, OHB01_28340, OHB01_31640; acetyl-CoA acyltransferase: OHB01_15825, OHB01_28340, OHB01_31640, OHB01_37765.
25) Butanoyl-CoA => Crotonoyl-CoA. Butanoyl-CoA + FAD <=> FADH2 + Crotonoyl-CoA (R01175, EC 1.3.8.7). Catalysed by acyl-CoA dehydrogenase: OHB01_00855, OHB01_01050, OHB01_01900, OHB01_25745, OHB01_30400, OHB01_31620, OHB01_31780.
26) Crotonoyl-CoA <=> (S)-3-Hydroxybutanoyl-CoA. (S)-3-Hydroxybutanoyl-CoA <=> Crotonoyl-CoA + H2O (R03026, EC 4.2.1.17). Catalysed by enoyl-CoA hydratase: OHB01_03125, OHB01_05390.
27) (S)-3-Hydroxybutanoyl-CoA <=> Acetoacetyl-CoA. Reaction R01975. No gene is listed for this step.
28) Acetoacetyl-CoA <=> Acetyl-CoA. 2 Acetyl-CoA <=> CoA + Acetoacetyl-CoA (R00238, EC 2.3.1.16, 2.3.1.9). Catalysed by acetyl-CoA C-acetyltransferase: OHB01_05090, OHB01_18310, OHB01_20010, OHB01_24880, OHB01_31560, OHB01_15825, OHB01_28340, OHB01_31640; acetyl-CoA acyltransferase: OHB01_15825, OHB01_28340, OHB01_31640, OHB01_37765.

Further reactions
- Hexadecanoic acid <=> Palmitoyl-CoA. ATP + Hexadecanoic acid + CoA <=> AMP + Palmitoyl-CoA + Diphosphate (R01280, EC 6.2.1.3). Catalysed by long-chain-fatty-acid---CoA ligase: OHB01_18295, OHB01_23585, OHB01_39420.
- Glutaryl-CoA => Crotonoyl-CoA. Glutaryl-CoA + FAD <=> FADH2 + Crotonoyl-CoA + CO2 (R02487, EC 1.3.8.6). Catalysed by glutaryl-CoA dehydrogenase: OHB01_07275.
- Primary alcohol <=> Aldehyde. Primary alcohol + NAD+ <=> Aldehyde + NADH + H+ (R00623, EC 1.1.1.1). Catalysed by S-(hydroxymethyl)glutathione dehydrogenase / alcohol dehydrogenase: OHB01_03475, OHB01_20705; alcohol dehydrogenase, propanol-preferring: OHB01_01990, OHB01_36160.
- Aldehyde <=> Fatty acid. Aldehyde + NAD+ + H2O <=> Fatty acid + NADH + H+ (R00631, EC 1.2.1.3). Catalysed by aldehyde dehydrogenase (NAD+): OHB01_00165, OHB01_02470, OHB01_11785, OHB01_14575, OHB01_31605.
- Oxidized rubredoxin => Reduced rubredoxin. 2 Reduced rubredoxin + NAD+ + H+ <=> 2 Oxidized rubredoxin + NADH (R02000, EC 1.18.1.3). Catalysed by 3-phenylpropionate/trans-cinnamate dioxygenase ferredoxin reductase component: OHB01_05350, OHB01_23800.

Modules complete in this genome
- beta-Oxidation, acyl-CoA synthesis (M00086)
